Organism: Homo sapiens

Components:
BAZ1A (Bromodomain adjacent to zinc finger domain protein 1A, UniProt Q9NRL2)
CAPN6 (Calpain-6, UniProt Q9Y6Q1)

hu.MAP: huMAP3_01620.1
Evidence: machine learning method evidence used in automatic assertion (ECO:0008004)

Complex: Predicted complex BAZ1A-CAPN6
Complex Portal accession: CPX-16874